One subsystem of 16bestgem Nannochloropsis gaditana, a genome-scale metabolic model of Microchloropsis gaditana: 3 reactions and 7 genes.

1. 2-aceto-2-hydroxy-butyrate synthase
   H+ + pyruvate + 2-oxobutanoate => (S)-2-aceto-2-hydroxybutanoate + CO2  (cytosol)
   Genes: (ilvB [Naga_1Chloroplast14]) or (Naga_100060g17) or (Naga_100054g26)

2. branched-chain-amino-acid aminotransferase
   L-isoleucine + 2-oxoglutarate <=> L-glutamate + (3S)-3-methyl-2-oxopentanoate  (cytosol)
   Genes: (Naga_100516g1) or (Naga_100158g12)

3. 2,3-Dihydroxy-3-methylvalerate dehydratase
   (R)-2,3-dihydroxy-3-methylpentanoate => (3S)-3-methyl-2-oxopentanoate + H2O  (cytosol)
   Genes: (Naga_100014g23 and Naga_101158g1) or (Naga_100014g23) or (Naga_101158g1)

Subsystem: L-isoleucine biosynthesis IV